# Nicotinate and nicotinamide metabolism - Mycolicibacterium psychrotolerans
KEGG pathway mpsc00760
Organism: Mycolicibacterium psychrotolerans (Prokaryotes > Bacteria > Actinomycetota > Mycolicibacterium)
Projected from a reference pathway through KEGG orthologs, so not all of it need apply to this organism.
Class: Metabolism > Metabolism of cofactors and vitamins

NAD biosynthesis, aspartate => quinolinate => NAD (module M00115, complete in this genome):
1. L-Aspartate => Iminoaspartate. L-Aspartate + Oxygen <=> Iminoaspartate + Hydrogen peroxide (R00481, EC 1.4.3.16). Catalysed by L-aspartate oxidase: nadB (MPSYJ_38930).
2. Iminoaspartate => Quinolinate. Quinolinate + 2 H2O + Orthophosphate <=> Iminoaspartate + Glycerone phosphate (R04292, EC 2.5.1.72). Catalysed by quinolinate synthase: nadA (MPSYJ_38940).
3. Quinolinate => Nicotinate D-ribonucleotide. Nicotinate D-ribonucleotide + Diphosphate + CO2 <=> Quinolinate + 5-Phospho-alpha-D-ribose 1-diphosphate (R03348, EC 2.4.2.19). Catalysed by nicotinate-nucleotide pyrophosphorylase (carboxylating): nadC (MPSYJ_38920).
4. Nicotinate D-ribonucleotide <=> Deamino-NAD+. ATP + Nicotinate D-ribonucleotide <=> Diphosphate + Deamino-NAD+ (R03005, EC 2.7.7.18). Catalysed by nicotinate-nucleotide adenylyltransferase: nadD (MPSYJ_28560).
5. Deamino-NAD+ => NAD+. ATP + Deamino-NAD+ + L-Glutamine + H2O <=> AMP + Diphosphate + NAD+ + L-Glutamate (R00257, EC 6.3.5.1). Catalysed by NAD+ synthase (glutamine-hydrolysing): nadE (MPSYJ_28440).

Further reactions:
* 2,6-Dihydroxypyridine => 2,3,6-Trihydroxypyridine. 2,6-Dihydroxypyridine + Oxygen + NADH + H+ <=> 2,3,6-Trihydroxypyridine + NAD+ + H2O (R04130, EC 1.14.13.10). Catalysed by 2,6-dihydroxypyridine 3-monooxygenase: MPSYJ_11170.
* Succinate semialdehyde => Succinate. Succinate semialdehyde + NAD+ + H2O <=> Succinate + NADH + H+ (R00713, EC 1.2.1.16). Catalysed by succinate-semialdehyde dehydrogenase / glutarate-semialdehyde dehydrogenase: MPSYJ_08110, MPSYJ_09670, MPSYJ_19740.
* Succinate semialdehyde => Succinate. Succinate semialdehyde + NADP+ + H2O <=> Succinate + NADPH + H+ (R00714, EC 1.2.1.16, 1.2.1.79). Catalysed by succinate-semialdehyde dehydrogenase / glutarate-semialdehyde dehydrogenase: MPSYJ_08110, MPSYJ_09670, MPSYJ_19740.
* Nicotinate D-ribonucleotide <=> Nicotinate. Nicotinate D-ribonucleotide + Diphosphate + ADP + Orthophosphate <=> Nicotinate + 5-Phospho-alpha-D-ribose 1-diphosphate + ATP + H2O + H+ (R01724, EC 6.3.4.21). Catalysed by nicotinate phosphoribosyltransferase: pncB (MPSYJ_25240).
* Nicotinate D-ribonucleotide => Nicotinate D-ribonucleoside. Nicotinate D-ribonucleotide + H2O <=> Nicotinate D-ribonucleoside + Orthophosphate (R03346, EC 3.1.3.5). Catalysed by 5'-nucleotidase: MPSYJ_44720.
* Nicotinate D-ribonucleoside <=> Nicotinate. Nicotinate D-ribonucleoside + Orthophosphate <=> Nicotinate + alpha-D-Ribose 1-phosphate + H+ (R02295, EC 2.4.2.1). Catalysed by purine-nucleoside phosphorylase: punA (MPSYJ_51080).
* Deamino-NAD+ => Nicotinate D-ribonucleotide. Deamino-NAD+ + H2O <=> AMP + Nicotinate D-ribonucleotide (R03004, EC 3.6.1.22, 3.6.1.9). Catalysed by NAD+ diphosphatase: nudC (MPSYJ_48850); nucleoside triphosphate diphosphatase: mazG (MPSYJ_20700).
* Nicotinamide => Nicotinate. Nicotinamide + H2O <=> Nicotinate + Ammonia (R01268, EC 3.5.1.19). Catalysed by nicotinamidase/pyrazinamidase: MPSYJ_11500.
* NAD+ => Nicotinamide D-ribonucleotide. NAD+ + H2O <=> AMP + Nicotinamide D-ribonucleotide (R00103, EC 3.6.1.22, 3.6.1.9). Catalysed by NAD+ diphosphatase: nudC; nucleoside triphosphate diphosphatase: mazG.
* Nicotinamide D-ribonucleotide <=> NAD+. ATP + Nicotinamide D-ribonucleotide <=> Diphosphate + NAD+ (R00137, EC 2.7.7.18). Catalysed by nicotinate-nucleotide adenylyltransferase: nadD.
* NAD+ => NADP+. ATP + NAD+ <=> ADP + NADP+ (R00104, EC 2.7.1.23). Catalysed by NAD+ kinase: ppnK (MPSYJ_37670).
* NAD+ <=> NADP+. NADPH + NAD+ <=> NADP+ + NADH (R00112, EC 1.6.1.1). Catalysed by NAD(P) transhydrogenase: sthA_2 (MPSYJ_54170), sthA_1 (MPSYJ_42350).
* NAD+ => Nicotinamide. NAD+ + Histone N6-acetyl-L-lysine + H2O <=> Nicotinamide + Histone-L-lysine + O-Acetyl-ADP-ribose + H+ (R10633, EC 2.3.1.286). Catalysed by NAD-dependent protein deacetylase/lipoamidase: sir2 (MPSYJ_22770).
* NAD+ => Nicotinamide. NAD+ + Protein N6-acetyl-L-lysine + H2O <=> Nicotinamide + Protein lysine + O-Acetyl-ADP-ribose + H+ (R10634, EC 2.3.1.286). Catalysed by NAD-dependent protein deacetylase/lipoamidase: sir2.
* NAD+ <=> NADP+. NADPH + NAD+ + H+ <=> NADP+ + NADH + H+ (R13176, EC 7.1.1.1). Catalysed by proton-translocating NAD(P)+ transhydrogenase subunit alpha: pntA (MPSYJ_07570); proton-translocating NAD(P)+ transhydrogenase subunit beta: pntB (MPSYJ_07580).
* Nicotinamide D-ribonucleotide => Nicotinate D-ribonucleotide. Nicotinamide D-ribonucleotide + H2O <=> Nicotinate D-ribonucleotide + Ammonia (R02322, EC 3.5.1.42). Catalysed by nicotinamide-nucleotide amidase: MPSYJ_42880.
* Nicotinamide D-ribonucleotide => Nicotinamide-beta-riboside. Nicotinamide D-ribonucleotide + H2O <=> Nicotinamide-beta-riboside + Orthophosphate (R02323, EC 3.1.3.5). Catalysed by 5'-nucleotidase: MPSYJ_44720.
* Nicotinamide-beta-riboside <=> Nicotinamide. Nicotinamide-beta-riboside + Orthophosphate <=> Nicotinamide + alpha-D-Ribose 1-phosphate (R02294, EC 2.4.2.1). Catalysed by purine-nucleoside phosphorylase: punA.

Modules complete in this genome:
* NAD biosynthesis, aspartate => quinolinate => NAD (M00115)
